Nicotine addiction - Lemur catta (Ring-tailed lemur)
KEGG pathway lcat05033
Organism: Lemur catta (Ring-tailed lemur) (Eukaryotes > Animals > Mammals > Primates)
The steps and any description are KEGG's general ones. This genome's genes are matched to them by orthology.
Class: Human Diseases > Substance dependence

Nicotine is one of the main psychoactive ingredients in tobacco that contributes to the harmful tobacco smoking habit. A common feature of addictive drugs, including nicotine, is that they increase dopamine (DA) release in the nucleus accumbens (NAc). The principal dopaminergic projections to NAc arise from neurons in the ventral tegmental area (VTA). In the VTA, alpha6- and alpha4beta2-containing nAChRs (alpha6*-AChRs and alpha4beta2*-AChRs, respectively) are located on GABAergic terminals and provide inhibitory inputs onto DAergic neuons, while alpha7*-nAChRs are located on glutamatergic terminals and activation of these receptors enhances glutamate release and increases excitability of DAergic neurons. Nicotine acts as an agonist to activate and desensitize these nicotinic acetylcholine receptors (nAChRs). After a short exposure to nicotine, alpha6*- and alpha4beta2*- nAChRs on GABAergic afferents are desensitized, decreasing GABA release and decreasing local inhibition of DA neurons. But the alpha7*-nAChRs on glutamatergic afferents remain active and enhance glutamate excitation of the DA neurons, leading to increased DA release in the NAc -and so facilitate the reinforcing effects of nicotine.

[Interactions and regulation (reference wiring, genes placed by orthology)]
* Acetylcholine activates CHRNA6.
* Nicotine binds CHRNA6.
* 4-Aminobutanoate activates GABRA2 group (GABRA2, GABRA4, GABRA3, GABRA1, GABRA6, GABRA5, GABRB1, GABRB2, GABRB3, GABRG1, GABRG2, GABRG3, GABRD, GABRE, GABRQ, GABRP, GABRR1, GABRR2, GABRR3).
* Acetylcholine activates CHRNA4/CHRNB2.
* Nicotine binds CHRNA4/CHRNB2.
* Acetylcholine activates CHRNA7.
* Nicotine activates CHRNA7.
* L-Glutamate activates GRIN1 group (GRIN1, GRIN2A, GRIN2B, GRIN2C, GRIN2D, GRIN3A, GRIN3B) and GRIA1 group (GRIA1, GRIA2, GRIA3, GRIA4).

[Genes]
* SLC32A1 (123622335): vesicular inhibitory amino acid transporter [K15015]
* CHRNA4 (123622771): neuronal acetylcholine receptor subunit alpha-4 [K04806]
* SLC17A7 (123623827): vesicular glutamate transporter 1 [K12302]
* GRIN2D (123623873): glutamate receptor ionotropic, NMDA 2D [K05212]
* GABRG1 (123624085): gamma-aminobutyric acid receptor subunit gamma-1 [K05186]
* GABRB1 (123624805): LOW QUALITY PROTEIN: gamma-aminobutyric acid receptor subunit beta-1 [K05181]
* GABRA2 (123624857): gamma-aminobutyric acid receptor subunit alpha-2 isoform X1 [K05175]
* GABRA4 (123624869): gamma-aminobutyric acid receptor subunit alpha-4 [K05175]
* CHRNA6 (123626342): neuronal acetylcholine receptor subunit alpha-6 [K04808]
* GRIA3 (123628103): glutamate receptor 3 [K05199]
* GABRQ (123628685): gamma-aminobutyric acid receptor subunit theta [K05192]
* GABRA3 (123628686): gamma-aminobutyric acid receptor subunit alpha-3 isoform X1 [K05175]
* GABRE (123628692): gamma-aminobutyric acid receptor subunit epsilon [K05185]
* GRIN2A (123632367): glutamate receptor ionotropic, NMDA 2A isoform X1 [K05209]
* GRIN3B (123632440): glutamate receptor ionotropic, NMDA 3B [K05214]
* GABRR1 (123633062): gamma-aminobutyric acid receptor subunit rho-1 isoform X1 [K05190]
* GABRR2 (123633064): gamma-aminobutyric acid receptor subunit rho-2 [K05190]
* CHRNB2 (123634030): neuronal acetylcholine receptor subunit beta-2 [K04813]
* GABRD (123634750): gamma-aminobutyric acid receptor subunit delta [K05184]
* CACNA1A (123637429): voltage-dependent P/Q-type calcium channel subunit alpha-1A isoform X1 [K04344]
* GABRP (123637968): gamma-aminobutyric acid receptor subunit pi [K05189]
* GABRG2 (123637995): gamma-aminobutyric acid receptor subunit gamma-2 isoform X1 [K05186]
* GABRA1 (123637997): gamma-aminobutyric acid receptor subunit alpha-1 [K05175]
* GABRB2 (123637998): gamma-aminobutyric acid receptor subunit beta-2 isoform X1 [K05181]
* GRIA1 (123638043): glutamate receptor 1 isoform X1 [K05197]
* GRIA2 (123638517): glutamate receptor 2 isoform X1 [K05198]
* GABRA6 (123638879): gamma-aminobutyric acid receptor subunit alpha-6 [K05175]
* SLC17A8 (123639396): vesicular glutamate transporter 3 isoform X1 [K12302]
* GRIN2B (123639979): glutamate receptor ionotropic, NMDA 2B [K05210]
* SLC17A6 (123641680): vesicular glutamate transporter 2 isoform X1 [K12302]
* GRIA4 (123641763): glutamate receptor 4 isoform X1 [K05200]
* GABRR3 (123642471): gamma-aminobutyric acid receptor subunit rho-3 [K05190]
* GABRG3 (123644398): gamma-aminobutyric acid receptor subunit gamma-3 [K05186]
* GABRB3 (123644640): gamma-aminobutyric acid receptor subunit beta-3 isoform X1 [K05181]
* GABRA5 (123645191): gamma-aminobutyric acid receptor subunit alpha-5 [K05175]
* CHRNA7 (123645215): neuronal acetylcholine receptor subunit alpha-7 [K04809]
* GRIN1 (123645581): glutamate receptor ionotropic, NMDA 1 [K05208]
* GRIN3A (123645739): glutamate receptor ionotropic, NMDA 3A [K05213]
* CACNA1B (123646347): voltage-dependent N-type calcium channel subunit alpha-1B isoform X1 [K04849]
* GRIN2C (123650764): glutamate receptor ionotropic, NMDA 2C [K05211]

[Compounds on the reference map, across all species]
L-Glutamate; Calcium cation; 4-Aminobutanoate; Cl-; Nicotine; Sodium cation; Acetylcholine

[Related pathways]
* Glutamatergic synapse; GABAergic synapse; Dopaminergic synapse
